PDLIM4: predicted functional interactions
Reactome functional interaction network. Organism: Homo sapiens.

- PDLIM4 has a predicted functional interaction (classifier score) with ACTN1 (0.91).